# Phenylalanine metabolism - Shewanella decolorationis
KEGG pathway sdeo00360
Organism: Shewanella decolorationis (Prokaryotes > Bacteria > other Gammaproteobacteria > Shewanella)
Genes are placed on KEGG's reference pathway by orthology. The organism may not use every step.
Class: Metabolism > Amino acid metabolism

[Reactions]
Phenylpyruvate <=> L-Phenylalanine. L-Phenylalanine + 2-Oxoglutarate <=> Phenylpyruvate + L-Glutamate (R00694, EC 2.6.1.1, 2.6.1.57, 2.6.1.9). Catalysed by aspartate aminotransferase: D0436_10170; histidinol-phosphate aminotransferase: hisC (D0436_11420); aromatic-amino-acid transaminase: D0436_10060.
Phenylpyruvate => 2-Hydroxyphenylacetate. Phenylpyruvate + Oxygen <=> 2-Hydroxyphenylacetate + CO2 (R01372, EC 1.13.11.27). Catalysed by 4-hydroxyphenylpyruvate dioxygenase: hppD (D0436_13205).
2-Phenylacetamide => Phenylacetic acid. 2-Phenylacetamide + H2O <=> Phenylacetic acid + Ammonia (R02540, EC 3.5.1.4). Catalysed by amidase: D0436_04810.
L-Phenylalanine => 2-Phenylacetamide. L-Phenylalanine + Oxygen <=> 2-Phenylacetamide + CO2 (R00698, EC 1.11.1.21). Catalysed by catalase-peroxidase: katG (D0436_01790), katG (D0436_19290).
L-Phenylalanine => L-Tyrosine. Tetrahydrobiopterin + L-Phenylalanine + Oxygen <=> Dihydrobiopterin + L-Tyrosine + H2O (R01795, EC 1.14.16.1). Catalysed by phenylalanine-4-hydroxylase: phhA (D0436_14825).
